# Ether lipid metabolism - Candida orthopsilosis
KEGG pathway cot00565
Organism: Candida orthopsilosis (Eukaryotes > Fungi > Ascomycetes > Pichiomycetes)
The steps and any description are KEGG's general ones. This genome's genes are matched to them by orthology.
Class: Metabolism > Lipid metabolism

Reactions:
* O-1-Alk-1-enyl-2-acyl-sn-glycero-3-phosphoethanolamine => 1-(1-Alkenyl)-sn-glycero-3-phosphoethanolamine. O-1-Alk-1-enyl-2-acyl-sn-glycero-3-phosphoethanolamine + H2O <=> 1-(1-Alkenyl)-sn-glycero-3-phosphoethanolamine + Carboxylate (R07379, EC 3.1.1.4). Catalysed by TAG lipase / steryl ester hydrolase / phospholipase A2 / LPA acyltransferase: CORT_0D06530.
* O-1-Alk-1-enyl-2-acyl-sn-glycero-3-phosphoethanolamine <=> 1-Alkenyl-2-acylglycerol. O-1-Alk-1-enyl-2-acyl-sn-glycero-3-phosphoethanolamine + CMP <=> 1-Alkenyl-2-acylglycerol + CDP-ethanolamine (R07384, EC 2.7.8.1). Catalysed by ethanolaminephosphotransferase: CORT_0G03300.
* O-1-Alk-1-enyl-2-acyl-sn-glycero-3-phosphoethanolamine => 2-Acyl-1-(1-alkenyl)-sn-glycero-3-phosphate. O-1-Alk-1-enyl-2-acyl-sn-glycero-3-phosphoethanolamine + H2O <=> 2-Acyl-1-(1-alkenyl)-sn-glycero-3-phosphate + Ethanolamine (R07385, EC 3.1.4.4). Catalysed by phospholipase D1/2: CORT_0D03770.
* 2-Acetyl-1-alkyl-sn-glycero-3-phosphocholine => 1-Organyl-2-lyso-sn-glycero-3-phosphocholine. 2-Acetyl-1-alkyl-sn-glycero-3-phosphocholine + H2O <=> 1-Organyl-2-lyso-sn-glycero-3-phosphocholine + Acetate (R04452, EC 3.1.1.47). Catalysed by platelet-activating factor acetylhydrolase IB subunit alpha: CORT_0D06840.
* 1-Organyl-2-lyso-sn-glycero-3-phosphocholine => 2-Acetyl-1-alkyl-sn-glycero-3-phosphocholine. Acetyl-CoA + 1-Organyl-2-lyso-sn-glycero-3-phosphocholine <=> CoA + 2-Acetyl-1-alkyl-sn-glycero-3-phosphocholine (R03437, EC 2.3.1.67). Catalysed by lysophospholipid acyltransferase: CORT_0C05730.
* 1-Radyl-2-acyl-sn-glycero-3-phosphocholine => 1-Organyl-2-lyso-sn-glycero-3-phosphocholine. 1-Radyl-2-acyl-sn-glycero-3-phosphocholine + H2O <=> 1-Organyl-2-lyso-sn-glycero-3-phosphocholine + Carboxylate (R07387, EC 3.1.1.4). Catalysed by TAG lipase / steryl ester hydrolase / phospholipase A2 / LPA acyltransferase: CORT_0D06530.
* 1-Alkyl-2-acylglycerol => 1-Alkyl-2-acylglycerophosphoethanolamine. CDP-ethanolamine + 1-Alkyl-2-acylglycerol <=> CMP + 1-Alkyl-2-acylglycerophosphoethanolamine (R06364, EC 2.7.8.1). Catalysed by ethanolaminephosphotransferase: CORT_0G03300.
* O-Alkylglycerone phosphate => 1-Alkyl-sn-glycero-3-phosphate. 1-Alkyl-sn-glycero-3-phosphate + NADP+ <=> O-Alkylglycerone phosphate + NADPH + H+ (R04360, EC 1.1.1.101). Catalysed by 1-acylglycerone phosphate reductase: CORT_0B03100, CORT_0H02520.
